# Vesicle trafficking > post-Golgi trafficking > target membrane fusion > regulation

Organism: Saccharum spontaneum
Source: MapMan bin assignment (PLAZA 5.0)

Vesicle trafficking > post-Golgi trafficking > target membrane fusion > regulation > regulatory protein (VPS45) (6):
Sspon.06G0006720-1A, Sspon.06G0006720-2B, Sspon.06G0006760-1A, Sspon.06G0006760-2C, Sspon.06G0006760-3D, Sspon.06G0033800-1D

Vesicle trafficking > post-Golgi trafficking > target membrane fusion > regulation > tethering factor (TNO1) (2):
- Sspon.04G0008940-2C
- Sspon.04G0008940-1A

Vesicle trafficking > post-Golgi trafficking > target membrane fusion > regulation > regulatory protein (TMS) (3):
Sspon.02G0046320-1C, Sspon.05G0005220-1A, Sspon.05G0005230-1A

Vesicle trafficking > post-Golgi trafficking > target membrane fusion > regulation > regulatory ATPase (NSF/SEC18) (3):
- Sspon.07G0004050-1A
- Sspon.07G0004050-2B
- Sspon.07G0004050-1P

Vesicle trafficking > post-Golgi trafficking > target membrane fusion > regulation > regulatory protein (alpha-SNAP/SEC17) (5):
Sspon.01G0022530-1A Sspon.01G0022530-1P Sspon.01G0022530-2B Sspon.01G0022530-3D Sspon.06G0022450-1B

Identifier: 22.3.5.2
Parent bin: Vesicle trafficking > post-Golgi trafficking > target membrane fusion
Child terms with annotated genes: Vesicle trafficking > post-Golgi trafficking > target membrane fusion > regulation > regulatory protein (VPS45) (6); Vesicle trafficking > post-Golgi trafficking > target membrane fusion > regulation > tethering factor (TNO1) (2); Vesicle trafficking > post-Golgi trafficking > target membrane fusion > regulation > regulatory protein (TMS) (3); Vesicle trafficking > post-Golgi trafficking > target membrane fusion > regulation > regulatory ATPase (NSF/SEC18) (3); Vesicle trafficking > post-Golgi trafficking > target membrane fusion > regulation > regulatory protein (alpha-SNAP/SEC17) (5)
